EMBL GEMs Marinospirillum insulare DSM 21763: Pyruvate metabolism
Organism: Marinospirillum insulare DSM 21763
7 reactions and 10 genes.
The model file names no subsystems; reactions are grouped by the subsystem or pathway that their identifiers have in BiGG, VMH, KEGG or MetaCyc, so a group may be only a fragment of its pathway.

1. Acetate kinase, EC 2.7.2.15
   Acetate + ATP ⇌ Acetyl phosphate + ADP  (cytosol)
   Genes: WP_027850165.1 or WP_027850314.1

2. Phosphotransacetylase, EC 2.3.1.8
   Acetyl-CoA + Phosphate ⇌ Acetyl phosphate + CoA  (cytosol)
   Genes: WP_051610156.1

3. Acetyl-CoA synthetase, EC 6.2.1.1
   Acetate + ATP + CoA → Acetyl-CoA + AMP + Diphosphate  (cytosol)
   Genes: WP_027851731.1 or WP_027852002.1

4. Acetaldehyde dehydrogenase (acetylating), EC 1.2.1.10
   Acetaldehyde + CoA + NAD+ ⇌ Acetyl-CoA + H+ + NADH  (cytosol)
   Genes: WP_027850657.1 or WP_027851254.1

5. Succinyl-CoA:acetate CoA transferase, EC 2.8.3.18
   Acetate + Succinyl-CoA ⇌ Acetyl-CoA + Succinate  (cytosol)
   Genes: WP_027851700.1

6. Alcohol dehydrogenase (ethanol), EC 1.1.1.71
   Ethanol + NAD+ ⇌ Acetaldehyde + H+ + NADH  (cytosol)
   Genes: WP_027850060.1

7. Oxaloacetate decarboxylase, EC 4.1.1.3
   H+ + Oxaloacetate → CO2 + Pyruvate  (cytosol)
   Genes: WP_084324500.1

Genes: WP_027850657.1, WP_027851254.1, WP_027850165.1, WP_027850314.1, WP_027851731.1, WP_027852002.1, WP_027850060.1, WP_084324500.1, WP_051610156.1, WP_027851700.1